L-phenylalanine degradation in Paracoccus halophilus

Class: Amino-acid degradation. Proteins placed by automatic annotation (unreviewed entries).

Other members. Genes: IT41_06625 (A0A099F588)
